Protein biosynthesis > translation initiation > mRNA loading > RNA-cap-binding factor (4EHP)
Chenopodium quinoa, MapMan bin assignment (MapMan store resource 546)

Identifier: 17.3.2.6
Parent bin: Protein biosynthesis > translation initiation > mRNA loading

Genes assigned to this bin (2):
- aur62032714-ra
- aur62032037-ra
